Organism: Spiroplasma clarkii. Proteins placed by automatic annotation (unreviewed entries).

Sub-pathway: 5-amino-1-(5-phospho-D-ribosyl)imidazole-4-carboxamide from 5-amino-1-(5-phospho-D-ribosyl)imidazole-4-carboxylate
Step 2 of 2: adenylosuccinate lyase (EC 4.3.2.2). Genes: purB (SCLAR_v1c13670, A0A2K8KIY8)
  (2S)-2-[5-amino-1-(5-phospho-beta-D-ribosyl)imidazole-4-carboxamido]succinate = 5-amino-1-(5-phospho-beta-D-ribosyl)imidazole-4-carboxamide + fumarate [RHEA:23920]
  N(6)-(1,2-dicarboxyethyl)-AMP = fumarate + AMP [RHEA:16853]

Pathway: IMP biosynthesis via de novo pathway (purine metabolism) in Spiroplasma clarkii.
